Fatty acid degradation in Thalassiosira pseudonana CCMP1335
Subsystem of Path2Models BMID000000140726, a genome-scale metabolic model of Thalassiosira pseudonana CCMP1335. It holds 33 reactions and 20 genes.
The model assigns no subsystems; reactions are grouped by the KEGG pathway of their KEGG reaction, so a group may be only a fragment of its pathway. Arrows are two-way because the pipeline did not curate directions.

reaction | equation | compartment | EC | gene rule | PMID
MNXR348_i: myristoyl-CoA:acetylCoA C-myristoyltransferase | CoA + 3-oxopalmitoyl-CoA(4-) <=> acetyl-CoA(4-) + myristoyl-CoA(4-) | intracellular | 2.3.1.155, 2.3.1.16, 2.3.1.9 | KCT1 [THAPSDRAFT_34809] or THAPSDRAFT_3627 or KCT2 [THAPSDRAFT_36742] | -
MNXR347_i: Lauroyl-CoA:acetyl-CoA C-acyltransferase | CoA + 3-oxotetradecanoyl-CoA <=> acetyl-CoA(4-) + lauroyl-CoA(4-) | intracellular | 2.3.1.155, 2.3.1.16, 2.3.1.9 | KCT1 [THAPSDRAFT_34809] or THAPSDRAFT_3627 or KCT2 [THAPSDRAFT_36742] | -
MNXR346_i: Decanoyl-CoA:acetyl-CoA C-acyltransferase | CoA + 3-oxolauroyl-CoA <=> acetyl-CoA(4-) + decanoyl-CoA | intracellular | 2.3.1.155, 2.3.1.16, 2.3.1.9 | KCT1 [THAPSDRAFT_34809] or THAPSDRAFT_3627 or KCT2 [THAPSDRAFT_36742] | -
MNXR345_i: Octanoyl-CoA:acetyl-CoA C-acyltransferase | CoA + 3-oxodecanoyl-CoA <=> acetyl-CoA(4-) + octanoyl-CoA(4-) | intracellular | 2.3.1.155, 2.3.1.16, 2.3.1.9 | KCT1 [THAPSDRAFT_34809] or THAPSDRAFT_3627 or KCT2 [THAPSDRAFT_36742] | -
MNXR344_i: Hexanoyl-CoA:acetyl-CoA C-acyltransferase | CoA + 3-oxooctanoyl-CoA <=> acetyl-CoA(4-) + hexanoyl-CoA | intracellular | 2.3.1.155, 2.3.1.16, 2.3.1.9 | KCT1 [THAPSDRAFT_34809] or THAPSDRAFT_3627 or KCT2 [THAPSDRAFT_36742] | -
MNXR343_i: butanoyl-CoA:acetyl-CoA C-butanoyltransferase | CoA + 3-oxohexanoyl-CoA <=> acetyl-CoA(4-) + butanoyl-CoA | intracellular | 2.3.1.155, 2.3.1.16, 2.3.1.9 | KCT1 [THAPSDRAFT_34809] or THAPSDRAFT_3627 or AAT1_1 [THAPSDRAFT_28651] or KCT2 [THAPSDRAFT_36742] | -
MNXR341_i: Acetyl-CoA:acetyl-CoA C-acetyltransferase | CoA + acetoacetyl-CoA(4-) <=> 2 acetyl-CoA(4-) | intracellular | 2.3.1.16, 2.3.1.9 | AAT1_1 [THAPSDRAFT_28651] | -
MNXR54960_i: Butanoyl-CoA:oxygen 2-oxidoreductase | H(+) + crotonoyl-CoA(4-) + FADH2 <=> H(+) + butanoyl-CoA + FAD | intracellular | 1.3.3.6, 1.3.8.1, 1.3.8.7, 1.3.99.-, 1.3.99.2, 1.3.99.3 | ACD3 [THAPSDRAFT_269127] or ACD1 [THAPS_35710] or AOX1_1 [THAPSDRAFT_263878] | -
MNXR54961_i: Hexanoyl-CoA:(acceptor) 2,3-oxidoreductase | H(+) + FADH2 + trans-hex-2-enoyl-CoA <=> H(+) + hexanoyl-CoA + FAD | intracellular | 1.3.3.6, 1.3.8.1, 1.3.8.7, 1.3.8.8, 1.3.99.-, 1.3.99.13, 1.3.99.2, 1.3.99.3 | ACD3 [THAPSDRAFT_269127] or ACD1 [THAPS_35710] or AOX1_1 [THAPSDRAFT_263878] | -
MNXR54962_i: Octanoyl-CoA:oxygen 2-oxidoreductase | H(+) + octanoyl-CoA(4-) + FAD <=> H(+) + FADH2 + trans-oct-2-enoyl-CoA | intracellular | 1.3.3.6, 1.3.8.7, 1.3.8.8, 1.3.99.-, 1.3.99.13, 1.3.99.3 | AOX1_1 [THAPSDRAFT_263878] | -
MNXR1867_i: (S)-Hydroxyoctanoyl-CoA hydro-lyase | H2O + trans-oct-2-enoyl-CoA <=> (S)-3-hydroxyoctanoyl-CoA | intracellular | 4.2.1.17, 4.2.1.74 | THAPSDRAFT_26365 or THAPSDRAFT_34511 | -
MNXR2902_i: (S)-hydroxyoctanoyl-CoA:NAD+ oxidoreductase | H(+) + NADH(2-) + 3-oxooctanoyl-CoA <=> (S)-3-hydroxyoctanoyl-CoA + NAD(+) | intracellular | 1.1.1.211, 1.1.1.35 | THAPSDRAFT_26365 or THAPSDRAFT_11182 | -
MNXR2906_i: (S)-3-Hydroxyhexadecanoyl-CoA:NAD+ oxidoreductase | H(+) + NADH(2-) + 3-oxopalmitoyl-CoA(4-) <=> NAD(+) + (S)-3-hydroxypalmitoyl-CoA | intracellular | 1.1.1.211, 1.1.1.35 | THAPSDRAFT_26365 or THAPSDRAFT_11182 | -
MNXR1871_i: (S)-3-Hydroxyhexadecanoyl-CoA hydro-lyase | H2O + (E)-hexadec-2-enoyl-CoA <=> (S)-3-hydroxypalmitoyl-CoA | intracellular | 4.2.1.17, 4.2.1.74 | THAPSDRAFT_26365 or THAPSDRAFT_34511 | -
MNXR2905_i: (S)-3-Hydroxytetradecanoyl-CoA:NAD+ oxidoreductase | H(+) + NADH(2-) + 3-oxotetradecanoyl-CoA <=> (S)-3-hydroxytetradecanoyl-CoA + NAD(+) | intracellular | 1.1.1.211, 1.1.1.35 | THAPSDRAFT_26365 or THAPSDRAFT_11182 | -
MNXR1870_i: (S)-3-Hydroxytetradecanoyl-CoA hydro-lyase | H2O + trans-tetradec-2-enoyl-CoA <=> (S)-3-hydroxytetradecanoyl-CoA | intracellular | 4.2.1.17, 4.2.1.74 | THAPSDRAFT_26365 or THAPSDRAFT_34511 | -
MNXR2904_i: (S)-3-hydroxydodecanoyl-CoA:NAD+ oxidoreductase | H(+) + NADH(2-) + 3-oxolauroyl-CoA <=> (S)-3-hydroxylauroyl-CoA + NAD(+) | intracellular | 1.1.1.211, 1.1.1.35 | THAPSDRAFT_26365 or THAPSDRAFT_11182 | -
MNXR1869_i: (S)-3-Hydroxydodecanoyl-CoA hydro-lyase | H2O + trans-dodec-2-enoyl-CoA(4-) <=> (S)-3-hydroxylauroyl-CoA | intracellular | 4.2.1.17, 4.2.1.74 | THAPSDRAFT_26365 or THAPSDRAFT_34511 | -
MNXR2903_i: (S)-hydroxydecanoyl-CoA:NAD+ oxidoreductase | H(+) + NADH(2-) + 3-oxodecanoyl-CoA <=> (S)-3-hydroxydecanoyl-CoA + NAD(+) | intracellular | 1.1.1.211, 1.1.1.35 | THAPSDRAFT_26365 or THAPSDRAFT_11182 | -
MNXR1868_i: (S)-Hydroxydecanoyl-CoA hydro-lyase | H2O + trans-dec-2-enoyl-CoA <=> (S)-3-hydroxydecanoyl-CoA | intracellular | 4.2.1.17, 4.2.1.74 | THAPSDRAFT_26365 or THAPSDRAFT_34511 | -
MNXR2901_i: (S)-hydroxyhexanoyl-CoA:NAD+ oxidoreductase | H(+) + NADH(2-) + 3-oxohexanoyl-CoA <=> (S)-3-hydroxyhexanoyl-CoA + NAD(+) | intracellular | 1.1.1.211, 1.1.1.35 | THAPSDRAFT_26365 or THAPSDRAFT_11182 | -
MNXR1866_i: (S)-Hydroxyhexanoyl-CoA hydro-lyase | H2O + trans-hex-2-enoyl-CoA <=> (S)-3-hydroxyhexanoyl-CoA | intracellular | 4.2.1.-, 4.2.1.17, 4.2.1.74 | THAPSDRAFT_26365 or THAPSDRAFT_34511 | -
MNXR2899_i: (S)-3-Hydroxybutanoyl-CoA:NAD+ oxidoreductase | H(+) + NADH(2-) + acetoacetyl-CoA(4-) <=> (S)-3-hydroxybutanoyl-CoA(4-) + NAD(+) | intracellular | 1.1.1.157, 1.1.1.211, 1.1.1.35 | THAPSDRAFT_11182 | -
MNXR1863_i: (S)-3-Hydroxybutanoyl-CoA hydro-lyase | H2O + crotonoyl-CoA(4-) <=> (S)-3-hydroxybutanoyl-CoA(4-) | intracellular | 4.2.1.-, 4.2.1.116, 4.2.1.17, 4.2.1.55 | THAPSDRAFT_26365 or THAPSDRAFT_34511 | -
MNXR5765_i: primary_alcohol:NAD+ oxidoreductase | H(+) + NADH(2-) + aldehyde <=> NAD(+) + a primary alcohol | intracellular | 1.1.1.1, 1.1.1.71 | ADH1 [THAPSDRAFT_1394] or THAPSDRAFT_26523 | -
MNXR5569_i: Aldehyde:NAD+ oxidoreductase | H2O + aldehyde + NAD(+) <=> 2 H(+) + NADH(2-) + fatty acid anion | intracellular | 1.2.1.3, 1.2.1.5 | ALD3 [THAPSDRAFT_21238] or ALD1 [THAPSDRAFT_268550] | -
MNXR54963_i: Decanoyl-CoA:(acceptor) 2,3-oxidoreductase | H(+) + FADH2 + trans-dec-2-enoyl-CoA <=> H(+) + decanoyl-CoA + FAD | intracellular | 1.3.3.6, 1.3.8.7, 1.3.8.8, 1.3.99.-, 1.3.99.13, 1.3.99.3 | AOX1_1 [THAPSDRAFT_263878] | -
MNXR54964_i: Lauroyl-CoA:(acceptor) 2,3-oxidoreductase | H(+) + lauroyl-CoA(4-) + FAD <=> H(+) + FADH2 + trans-dodec-2-enoyl-CoA(4-) | intracellular | 1.3.3.6, 1.3.8.7, 1.3.8.8, 1.3.99.-, 1.3.99.13, 1.3.99.3 | AOX1_1 [THAPSDRAFT_263878] | -
MNXR54965_i: Tetradecanoyl-CoA:(acceptor) 2,3-oxidoreductase | H(+) + myristoyl-CoA(4-) + FAD <=> H(+) + FADH2 + trans-tetradec-2-enoyl-CoA | intracellular | 1.3.3.6, 1.3.8.7, 1.3.8.8, 1.3.8.9, 1.3.99.-, 1.3.99.13, 1.3.99.3 | AOX1_1 [THAPSDRAFT_263878] | -
MNXR41664_i: cis,cis-3,6-Dodecadienoyl-CoA delta3-cis-delta2-trans-isomerase | trans,cis-Lauro-2,6-dienoyl-CoA <=> cis,cis-3,6-Dodecadienoyl-CoA | intracellular | 5.3.3.8 | ECI1 [THAPSDRAFT_268835] | -
MNXR55598_i: Glutaryl-CoA:(acceptor) 2,3-oxidoreductase (decarboxylating) | H(+) + CO(2) + crotonoyl-CoA(4-) + FADH2 <=> 2 H(+) + glutaryl-CoA(5-) + FAD | intracellular | 1.3.8.6, 1.3.99.7 | GCD1 [THAPSDRAFT_23830] | -
MNXR2003_i: Palmitate:CoA ligase (AMP-forming) | diphosphate(3-) + AMP + palmitoyl-CoA <=> palmitate + CoA + ATP | intracellular | 6.2.1.12, 6.2.1.3 | ACS1 [THAPSDRAFT_13156] or THAPSDRAFT_270334 or ACS2_1 [THAPSDRAFT_29867] or FCL1 [THAPS_263105] | -
MNXR54966_i: Palmitoyl-CoA:oxygen 2-oxidoreductase | H(+) + palmitoyl-CoA + FAD <=> H(+) + FADH2 + (E)-hexadec-2-enoyl-CoA | intracellular | 1.3.3.6, 1.3.8.7, 1.3.8.8, 1.3.8.9, 1.3.99.-, 1.3.99.13, 1.3.99.3 | AOX1_1 [THAPSDRAFT_263878] | -

Genes: THAPSDRAFT_26365, THAPSDRAFT_34511, THAPSDRAFT_11182, KCT1, THAPSDRAFT_3627, KCT2, AAT1_1, ACD3, ACD1, AOX1_1, ECI1, ADH1, THAPSDRAFT_26523, GCD1, ALD3, ALD1, ACS1, THAPSDRAFT_270334, ACS2_1, FCL1